Aminoacyl-tRNA biosynthesis - Streptomyces harbinensis
KEGG pathway shar00970
Organism: Streptomyces harbinensis (Prokaryotes > Bacteria > Actinomycetota > Streptomyces)
The steps and any description are KEGG's general ones. This genome's genes are matched to them by orthology.
Only part of this genome's gene assignments is listed here.
Class: Genetic Information Processing > Translation

Reactions
  L-Tyrosine => L-Tyrosyl-tRNA(Tyr). ATP + L-Tyrosine + tRNA(Tyr) <=> AMP + Diphosphate + L-Tyrosyl-tRNA(Tyr) (R02918, EC 6.1.1.1). Catalysed by tyrosyl-tRNA synthetase: tyrS (HUT13_04615).
  L-Alanine => L-Alanyl-tRNA. ATP + L-Alanine + tRNA(Ala) <=> AMP + Diphosphate + L-Alanyl-tRNA (R03038, EC 6.1.1.7). Catalysed by alanyl-tRNA synthetase: alaS (HUT13_02470), alaS (HUT13_09675).
  L-Arginine => L-Arginyl-tRNA(Arg). ATP + L-Arginine + tRNA(Arg) <=> AMP + Diphosphate + L-Arginyl-tRNA(Arg) (R03646, EC 6.1.1.19). Catalysed by arginyl-tRNA synthetase: argS (HUT13_15685), HUT13_20470.
  L-Asparaginyl-tRNA(Asn) => L-Aspartyl-tRNA(Asn). L-Asparaginyl-tRNA(Asn) + L-Glutamate + Orthophosphate + ADP <=> L-Aspartyl-tRNA(Asn) + L-Glutamine + ATP + H2O (R04212, EC 6.3.5.6). Catalysed by aspartyl-tRNA(Asn)/glutamyl-tRNA(Gln) amidotransferase subunit A: HUT13_19665, gatA (HUT13_21520); aspartyl-tRNA(Asn)/glutamyl-tRNA(Gln) amidotransferase subunit B: gatB (HUT13_21530); aspartyl-tRNA(Asn)/glutamyl-tRNA(Gln) amidotransferase subunit C: gatC (HUT13_21515).
  L-Cysteine => L-Cysteinyl-tRNA(Cys). ATP + L-Cysteine + tRNA(Cys) <=> AMP + Diphosphate + L-Cysteinyl-tRNA(Cys) (R03650, EC 6.1.1.16). Catalysed by cysteinyl-tRNA synthetase: HUT13_16175.
  Glutaminyl-tRNA => L-Glutamyl-tRNA(Gln). Glutaminyl-tRNA + L-Glutamate + Orthophosphate + ADP <=> L-Glutamyl-tRNA(Gln) + L-Glutamine + ATP + H2O (R03905, EC 6.3.5.7). Catalysed by aspartyl-tRNA(Asn)/glutamyl-tRNA(Gln) amidotransferase subunit A: HUT13_19665, gatA; aspartyl-tRNA(Asn)/glutamyl-tRNA(Gln) amidotransferase subunit B: gatB; aspartyl-tRNA(Asn)/glutamyl-tRNA(Gln) amidotransferase subunit C: gatC.
  Glycine => Glycyl-tRNA(Gly). ATP + Glycine + tRNA(Gly) <=> AMP + Diphosphate + Glycyl-tRNA(Gly) (R03654, EC 6.1.1.14). Catalysed by glycyl-tRNA synthetase: HUT13_08000.
  L-Histidine => L-Histidyl-tRNA(His). ATP + L-Histidine + tRNA(His) <=> AMP + Diphosphate + L-Histidyl-tRNA(His) (R03655, EC 6.1.1.21). Catalysed by histidyl-tRNA synthetase: HUT13_02510.
  L-Isoleucine => L-Isoleucyl-tRNA(Ile). ATP + L-Isoleucine + tRNA(Ile) <=> AMP + Diphosphate + L-Isoleucyl-tRNA(Ile) (R03656, EC 6.1.1.5). Catalysed by isoleucyl-tRNA synthetase: HUT13_05815.
  L-Leucine => L-Leucyl-tRNA. ATP + L-Leucine + tRNA(Leu) <=> AMP + Diphosphate + L-Leucyl-tRNA (R03657, EC 6.1.1.4). Catalysed by leucyl-tRNA synthetase: HUT13_08255.
  L-Lysine => L-Lysyl-tRNA. ATP + L-Lysine + tRNA(Lys) <=> AMP + Diphosphate + L-Lysyl-tRNA (R03658, EC 6.1.1.6). Catalysed by lysyl-tRNA synthetase, class I: HUT13_15690.
  L-Methionine => L-Methionyl-tRNA. ATP + L-Methionine + tRNA(Met) <=> AMP + Diphosphate + L-Methionyl-tRNA (R03659, EC 6.1.1.10). Catalysed by methionyl-tRNA synthetase: HUT13_25535.
  L-Methionyl-tRNA + 10-Formyltetrahydrofolate <=> Tetrahydrofolate + N-Formylmethionyl-tRNA (R03940, EC 2.1.2.9). Catalysed by methionyl-tRNA formyltransferase: HUT13_02320.
  L-Phenylalanine => L-Phenylalanyl-tRNA(Phe). ATP + L-Phenylalanine + tRNA(Phe) <=> AMP + Diphosphate + L-Phenylalanyl-tRNA(Phe) (R03660, EC 6.1.1.20). Catalysed by phenylalanyl-tRNA synthetase alpha chain: pheS (HUT13_02955); phenylalanyl-tRNA synthetase beta chain: HUT13_02950.
  L-Proline => L-Prolyl-tRNA(Pro). ATP + L-Proline + tRNA(Pro) <=> AMP + Diphosphate + L-Prolyl-tRNA(Pro) (R03661, EC 6.1.1.15). Catalysed by prolyl-tRNA synthetase: HUT13_21960, HUT13_22340.
  L-Serine => L-Seryl-tRNA(Ser). ATP + L-Serine + tRNA(Ser) <=> AMP + Diphosphate + L-Seryl-tRNA(Ser) (R03662, EC 6.1.1.11). Catalysed by seryl-tRNA synthetase: serS (HUT13_13620).
  L-Threonine => L-Threonyl-tRNA(Thr). ATP + L-Threonine + tRNA(Thr) <=> AMP + Diphosphate + L-Threonyl-tRNA(Thr) (R03663, EC 6.1.1.3). Catalysed by threonyl-tRNA synthetase: HUT13_02615, thrS (HUT13_17655).
  L-Tryptophan => L-Tryptophanyl-tRNA(Trp). ATP + L-Tryptophan + tRNA(Trp) <=> AMP + Diphosphate + L-Tryptophanyl-tRNA(Trp) (R03664, EC 6.1.1.2). Catalysed by tryptophanyl-tRNA synthetase: trpS (HUT13_17335).
  L-Valine => L-Valyl-tRNA(Val). ATP + L-Valine + tRNA(Val) <=> AMP + Diphosphate + L-Valyl-tRNA(Val) (R03665, EC 6.1.1.9). Catalysed by valyl-tRNA synthetase: HUT13_10335.
  L-Aspartate => L-Aspartyl-tRNA(Asp). tRNA(Asp) + L-Aspartate + ATP <=> L-Aspartyl-tRNA(Asp) + Diphosphate + AMP (R05577, EC 6.1.1.12). Catalysed by aspartyl-tRNA synthetase: aspS (HUT13_14260).
  L-Glutamate => L-Glutamyl-tRNA(Glu). tRNA(Glu) + L-Glutamate + ATP <=> L-Glutamyl-tRNA(Glu) + Diphosphate + AMP (R05578, EC 6.1.1.17). Catalysed by glutamyl-tRNA synthetase: HUT13_21710.
  L-Serine => L-Seryl-tRNA(Sec). ATP + L-Serine + tRNA(Sec) <=> AMP + Diphosphate + L-Seryl-tRNA(Sec) (R08218, EC 6.1.1.11). Catalysed by seryl-tRNA synthetase: serS.

Other genes on the map
  HUT13_07500: tRNA-Asn [K14220]
  HUT13_15330: tRNA-Asp [K14221]
